Organism: Plesiomonas shigelloides 302-73. Proteins placed by automatic annotation (unreviewed entries).

Sub-pathway: dimethylallyl diphosphate from (2E)-4-hydroxy-3-methylbutenyl diphosphate
Step 1 of 1: 4-hydroxy-3-methylbut-2-enyl diphosphate reductase (EC 1.17.7.4). Genes: ispH (PLESHI_15088, R8AMM2)
  dimethylallyl diphosphate + 2 oxidized [2Fe-2S]-[ferredoxin] + H2O = (2E)-4-hydroxy-3-methylbut-2-enyl diphosphate + 2 reduced [2Fe-2S]-[ferredoxin] + 2 H(+) [RHEA:24825]
  isopentenyl diphosphate + 2 oxidized [2Fe-2S]-[ferredoxin] + H2O = (2E)-4-hydroxy-3-methylbut-2-enyl diphosphate + 2 reduced [2Fe-2S]-[ferredoxin] + 2 H(+) [RHEA:24488]

Pathway: dimethylallyl diphosphate biosynthesis (isoprenoid biosynthesis) in Plesiomonas shigelloides 302-73.
